Glycerophospholipid metabolism in Aquimonas voraii

Class: Membrane lipid metabolism. Proteins placed by automatic annotation (unreviewed entries).

Member: glycerol-3-phosphate dehydrogenase [NAD(P)(+)] (EC 1.1.1.94); glycerol-3-phosphate dehydrogenase (NAD(+)) (EC 1.1.1.8). Genes: gpsA (SAMN04488509_1165, A0A1G6ZVQ1)
  sn-glycerol 3-phosphate + NAD(+) = dihydroxyacetone phosphate + NADH + H(+) [RHEA:11092]
  sn-glycerol 3-phosphate + NADP(+) = dihydroxyacetone phosphate + NADPH + H(+) [RHEA:11096]
